Acetyl-CoA biosynthesis in Mycobacterium engbaekii

Class: Metabolic intermediate biosynthesis. Proteins placed by automatic annotation (unreviewed entries).

Sub-pathway: acetyl-CoA from acetate
Step 1 of 2: acetate kinase (EC 2.7.2.1). Genes: ackA (AWC02_06995, A0A1X1TY60)
  acetate + ATP = acetyl phosphate + ADP [RHEA:11352]
Step 2 of 2: phosphate acetyltransferase (EC 2.3.1.8). Genes: AWC02_06990 (A0A1X1TY54)
  acetyl-CoA + phosphate = acetyl phosphate + CoA [RHEA:19521]
